MapMan bin: Vesicle trafficking > endocytic trafficking > ESCRT-mediated sorting > ESCRT-I complex > component VPS28
Species: Helianthus annuus
Database: MapMan bin assignment (PLAZA 5.0)
Identifier: 22.4.1.1.2
Parent bin: Vesicle trafficking > endocytic trafficking > ESCRT-mediated sorting > ESCRT-I complex

Genes assigned to this bin (2):
- HanXRQChr06g0163981
- HanXRQChr12g0354091
